MapMan bin: Chromatin organisation > post-translational histone modification > PRC1 bifunctional histone ubiquitination and methylation reader complex > associated factors > methylation reader (SHL/EBS)
Species: Arabidopsis thaliana
Database: MapMan bin assignment (PLAZA 5.0)
Identifier: 12.3.6.2.1
Parent bin: Chromatin organisation > post-translational histone modification > PRC1 bifunctional histone ubiquitination and methylation reader complex > associated factors

Genes assigned to this bin (3):
- EBS (PHD finger family protein / bromo-adjacent homology (BAH) domain-containing protein)
- SHL1 (PHD finger family protein / bromo-adjacent homology (BAH) domain-containing protein)
- AT4G04260 (Bromo-adjacent homology (BAH) domain-containing protein)
